Lipoprotein biosynthesis (signal peptide cleavage) in Magnetococcus marinus MC-1

Class: Protein modification. Proteins placed by automatic annotation (unreviewed entries).

Other members. Genes: lspA (Mmc1_2146, A0L9K4)
